L-tryptophan biosynthesis in Phreatobacter aquaticus

Class: Amino-acid biosynthesis. Proteins placed by automatic annotation (unreviewed entries).

Sub-pathway: L-tryptophan from chorismate
Step 1 of 5: anthranilate synthase (EC 4.1.3.27). Genes: trpE (E8L99_18820, A0A4D7QP31)
  chorismate + L-glutamine = anthranilate + pyruvate + L-glutamate + H(+) [RHEA:21732]
Step 2 of 5: anthranilate phosphoribosyltransferase (EC 2.4.2.18). Genes: trpD (E8L99_18830, A0A4D7QKU1)
  N-(5-phospho-beta-D-ribosyl)anthranilate + diphosphate = 5-phospho-alpha-D-ribose 1-diphosphate + anthranilate [RHEA:11768]
Step 3 of 5: phosphoribosylanthranilate isomerase (EC 5.3.1.24). Genes: trpF (E8L99_05830, A0A4D7QJ45), trpF (E8L99_13660, A0A4D7QM62)
  N-(5-phospho-beta-D-ribosyl)anthranilate = 1-(2-carboxyphenylamino)-1-deoxy-D-ribulose 5-phosphate [RHEA:21540]
Step 4 of 5: indole-3-glycerol-phosphate synthase (EC 4.1.1.48). Genes: trpC (E8L99_18835, A0A4D7QPW8)
  1-(2-carboxyphenylamino)-1-deoxy-D-ribulose 5-phosphate + H(+) = (1S,2R)-1-C-(indol-3-yl)glycerol 3-phosphate + CO2 + H2O [RHEA:23476]
Step 5 of 5: tryptophan synthase (EC 4.2.1.20). Genes: trpB (E8L99_13655, A0A4D7QHF0), trpA (E8L99_13650, A0A4D7QP27)
  (1S,2R)-1-C-(indol-3-yl)glycerol 3-phosphate + L-serine = D-glyceraldehyde 3-phosphate + L-tryptophan + H2O [RHEA:10532]
